Organism: Candidatus Hydrogenisulfobacillus filiaventi, genome GCA_902809825.1 (Clostridia); 14 of 15 orthologous groups of one pathway present.

- NuoB, NADH:ubiquinone oxidoreductase 20 kD subunit (chain B) or related Fe-S oxidoreductase (COG0377; EC 7.1.1.2): R50_1841 (CAB1129342.1, 175 aa), R50_2353 (CAB1129850.1, 212 aa)
  a ubiquinone + NADH + 5 H(+)(in) = a ubiquinol + NAD(+) + 4 H(+)(out)
- NuoD, NADH:ubiquinone oxidoreductase 49 kD subunit (chain D) (COG0649; EC 7.1.1.2): R50_1839 (CAB1129340.1, 397 aa), R50_2355 (CAB1129852.1, 366 aa)
  a ubiquinone + NADH + 5 H(+)(in) = a ubiquinol + NAD(+) + 4 H(+)(out)
- NuoK, NADH:ubiquinone oxidoreductase subunit 11 or 4L (chain K) (COG0713; EC 7.1.1.2): R50_1832 (CAB1129333.1, 99 aa), R50_2362 (CAB1129859.1, 120 aa)
  a ubiquinone + NADH + 5 H(+)(in) = a ubiquinol + NAD(+) + 4 H(+)(out)
- NuoA, NADH:ubiquinone oxidoreductase subunit 3 (chain A) (COG0838; EC 7.1.1.2): R50_1842 (CAB1129343.1, 117 aa), R50_2352 (CAB1129849.1, 117 aa)
  a ubiquinone + NADH + 5 H(+)(in) = a ubiquinol + NAD(+) + 4 H(+)(out)
- NuoJ, NADH:ubiquinone oxidoreductase subunit 6 (chain J) (COG0839; EC 7.1.1.2): R50_1833 (CAB1129334.1, 187 aa), R50_2358 (CAB1129855.1, 175 aa)
  a ubiquinone + NADH + 5 H(+)(in) = a ubiquinol + NAD(+) + 4 H(+)(out)
- NuoC, NADH:ubiquinone oxidoreductase 27 kD subunit (chain C) (COG0852; EC 7.1.1.2): R50_1840 (CAB1129341.1, 155 aa), R50_2354 (CAB1129851.1, 143 aa)
  a ubiquinone + NADH + 5 H(+)(in) = a ubiquinol + NAD(+) + 4 H(+)(out)
- NuoH, NADH:ubiquinone oxidoreductase subunit 1 (chain H) (COG1005; EC 7.1.1.2): R50_1835 (CAB1129336.1, 326 aa), R50_2356 (CAB1129853.1, 310 aa)
  a ubiquinone + NADH + 5 H(+)(in) = a ubiquinol + NAD(+) + 4 H(+)(out)
- NuoN, NADH:ubiquinone oxidoreductase subunit 2 (chain N) (COG1007; EC 7.1.1.2): R50_1829 (CAB1129330.1, 461 aa), R50_2361 (CAB1129858.1, 442 aa)
  a ubiquinone + NADH + 5 H(+)(in) = a ubiquinol + NAD(+) + 4 H(+)(out)
- NuoM, NADH:ubiquinone oxidoreductase subunit 4 (chain M) (COG1008; EC 7.1.1.2): R50_1602 (CAB1129103.1, 494 aa), R50_1830 (CAB1129331.1, 503 aa), R50_2360 (CAB1129857.1, 444 aa)
  a ubiquinone + NADH + 5 H(+)(in) = a ubiquinol + NAD(+) + 4 H(+)(out)
- NuoL, Membrane H+-translocase/NADH:ubiquinone oxidoreductase subunit 5 (chain L)/Multisubunit Na+/H+ antiporter, MnhA subunit (COG1009; EC 7.1.1.2): R50_1604 (CAB1129105.1, 433 aa), R50_1831 (CAB1129332.1, 613 aa), R50_2359 (CAB1129856.1, 557 aa)
  a ubiquinone + NADH + 5 H(+)(in) = a ubiquinol + NAD(+) + 4 H(+)(out)
- NuoG, NADH dehydrogenase/NADH:ubiquinone oxidoreductase 75 kD subunit (chain G) (COG1034; EC 7.1.1.2): R50_1836 (CAB1129337.1, 917 aa)
  a ubiquinone + NADH + 5 H(+)(in) = a ubiquinol + NAD(+) + 4 H(+)(out)
- NuoI, Formate hydrogenlyase subunit 6/NADH:ubiquinone oxidoreductase 23 kD subunit (chain I) (COG1143; EC 7.1.1.2): R50_0146 (CAB1127652.1, 90 aa), R50_1054 (CAB1128560.1, 457 aa), R50_1808 (CAB1129309.1, 465 aa), R50_1834 (CAB1129335.1, 160 aa), R50_2357 (CAB1129854.1, 146 aa)
  a ubiquinone + NADH + 5 H(+)(in) = a ubiquinol + NAD(+) + 4 H(+)(out)
- NuoF, NADH:ubiquinone oxidoreductase, NADH-binding 51 kD subunit (chain F) (COG1894; EC 7.1.1.2): R50_1551 (CAB1129052.1, 407 aa), R50_1837 (CAB1129338.1, 434 aa), R50_1910 (CAB1129407.1, 615 aa)
  a ubiquinone + NADH + 5 H(+)(in) = a ubiquinol + NAD(+) + 4 H(+)(out)
- NuoE, NADH:ubiquinone oxidoreductase 24 kD subunit (chain E) (COG1905; EC 7.1.1.2): R50_1838 (CAB1129339.1, 173 aa), R50_1910 (CAB1129407.1, 615 aa)
  a ubiquinone + NADH + 5 H(+)(in) = a ubiquinol + NAD(+) + 4 H(+)(out)
Not found in this genome: NDUFA12 (COG3761)

Pathway or system: NADH dehydrogenase.
